L-threonine biosynthesis in Gelidibacter sediminis

Class: Amino-acid biosynthesis. Proteins placed by automatic annotation (unreviewed entries).

Sub-pathway: L-threonine from L-aspartate
Step 1 of 5: aspartate kinase (EC 2.7.2.4). Genes: BXY82_0707 (A0A4R7Q6R7), BXY82_0773 (A0A4R7Q8P2)
  L-aspartate + ATP = 4-phospho-L-aspartate + ADP [RHEA:23776]
Step 1 of 5: aspartate kinase (EC 2.7.2.4); homoserine dehydrogenase (EC 1.1.1.3). Genes: BXY82_2239 (A0A4R7PYU9), BXY82_1287 (A0A4V3F9D7)
  L-aspartate + ATP = 4-phospho-L-aspartate + ADP [RHEA:23776]
  L-homoserine + NAD(+) = L-aspartate 4-semialdehyde + NADH + H(+) [RHEA:15757]
  L-homoserine + NADP(+) = L-aspartate 4-semialdehyde + NADPH + H(+) [RHEA:15761]
Step 2 of 5: aspartate-semialdehyde dehydrogenase (EC 1.2.1.11). Genes: asd (BXY82_0825, A0A4R7Q705)
  L-aspartate 4-semialdehyde + phosphate + NADP(+) = 4-phospho-L-aspartate + NADPH + H(+) [RHEA:24284]
Step 4 of 5: homoserine kinase (EC 2.7.1.39). Genes: thrB (BXY82_2240, A0A4R7PYV6)
  L-homoserine + ATP = O-phospho-L-homoserine + ADP + H(+) [RHEA:13985]
Step 5 of 5: threonine synthase (EC 4.2.3.1). Genes: BXY82_2241 (A0A4V6Q4L9)
  O-phospho-L-homoserine + H2O = L-threonine + phosphate [RHEA:10840]
